Pathway: Cobalamin transport and metabolism - Streptomyces griseoincarnatus
KEGG pathway sgro04980
Organism: Streptomyces griseoincarnatus (Prokaryotes > Bacteria > Actinomycetota > Streptomyces)
Genes are placed on KEGG's reference pathway by orthology. The organism may not use every step.
Class: Organismal Systems > Digestive system

Interactions and regulation (reference wiring, genes placed by orthology):
Key: -> activation, -| inhibition, => induced expression, =| repressed expression, --- binding, -+- dissociation, ..> indirect effect, -/- lost interaction, ... state change.
UBV09_23445 [MMAB] -> Cob(II)alamin (binding/association)
Cobamide coenzyme --- meaB

Genes:
UBV09_23445: cob(I)yrinic acid a,c-diamide adenosyltransferase [K00798; EC 2.5.1.17]
meaB (UBV09_23530): (GenBank) methylmalonyl Co-A mutase-associated GTPase MeaB [K07588; EC 3.6.5.-]
metH (UBV09_06540): (GenBank) methionine synthase [K00548; EC 2.1.1.13]
metH (UBV09_33245): (GenBank) methionine synthase [K00548; EC 2.1.1.13]
